One subsystem of Gut microbiome atlas model msp_1142, a genome-scale metabolic model of unclassified Atopobiaceae (metagenomic species pangenome msp_1142): 5 reactions.
The model file names no subsystems; reactions are grouped by the subsystem or pathway that their identifiers have in BiGG, VMH, KEGG or MetaCyc, so a group may be only a fragment of its pathway.

1. Taurocholate amidohydrolase, EC 3.5.1.24
   H2O + Taurocholate <=> Taurine + Cholate  (cytosol)

2. chenodeoxycholoyltaurine amidohydrolase, EC 3.5.1.24, 3.5.1.74
   H2O + Taurochenodeoxycholate <=> Taurine + Chenodiol  (cytosol)

3. Glycochenodeoxycholate amidohydrolase, EC 3.5.1.24
   H2O + Glycochenodeoxycholate <=> Glycine + Chenodiol  (cytosol)

4. Glycocholate amidohydrolase, EC 3.5.1.24
   H2O + Glycocholate <=> Glycine + Cholate  (cytosol)

5. 3alpha,7alpha-dihydroxy-5beta-cholestanate,NADPH:oxygenoxidoreductase (26-hydroxylating), EC 1.14.13.15
   NADPH + O2 + H+ + 3alpha,7alpha-Dihydroxy-5beta-cholestan-26-al <=> H2O + NADP + 3alpha,7alpha-Dihydroxy-5beta-cholestanate  (cytosol)

Subsystem: Primary bile acid biosynthesis